A KEGG organism pathway
Organism: Helicobacter cetorum MIT 00-7128 (Prokaryotes > Bacteria > Campylobacterota > Helicobacter)
Projected from a reference pathway through KEGG orthologs, so not all of it need apply to this organism.

Reaction sequence 1 (genes listed for only part of it)
(1) Tetrahydrofolate <=> 5,10-Methylenetetrahydrofolate. 5,10-Methylenetetrahydrofolate + Glycine + H2O <=> Tetrahydrofolate + L-Serine (R00945, EC 2.1.2.1). Catalysed by glycine hydroxymethyltransferase: HCW_03750.
(2) 5,10-Methylenetetrahydrofolate <=> 5,10-Methenyltetrahydrofolate. 5,10-Methylenetetrahydrofolate + NADP+ <=> 5,10-Methenyltetrahydrofolate + NADPH (R01220, EC 1.5.1.5). Catalysed by methylenetetrahydrofolate dehydrogenase (NADP+) / methenyltetrahydrofolate cyclohydrolase: HCW_06255.
(3) 5,10-Methenyltetrahydrofolate <=> 10-Formyltetrahydrofolate. 5,10-Methenyltetrahydrofolate + H2O <=> 10-Formyltetrahydrofolate + H+ (R01655, EC 3.5.4.9). Catalysed by methylenetetrahydrofolate dehydrogenase (NADP+) / methenyltetrahydrofolate cyclohydrolase: HCW_06255.
(4) 10-Formyltetrahydrofolate <=> Tetrahydrofolate. Reaction R00943. No gene is listed for this step.

Further reactions
  5,10-Methylenetetrahydrofolate <=> Tetrahydrofolate. 5,10-Methylenetetrahydrofolate + dUMP + NADPH + H+ <=> Tetrahydrofolate + dTMP + NADP+ (R06613, EC 2.1.1.148). Catalysed by thymidylate synthase (FAD): thyX (HCW_01300).
  5,10-Methenyltetrahydrofolate => Tetrahydrofolate. 5'-Phosphoribosylglycinamide + 5,10-Methenyltetrahydrofolate + H2O <=> 5'-Phosphoribosyl-N-formylglycinamide + Tetrahydrofolate (R04326, EC 2.1.2.2). Catalysed by phosphoribosylglycinamide formyltransferase 1: HCW_07560.
  10-Formyltetrahydrofolate => Tetrahydrofolate. 10-Formyltetrahydrofolate + H2O <=> Formate + Tetrahydrofolate (R00944, EC 3.5.1.10). Catalysed by formyltetrahydrofolate deformylase: HCW_01785.
  10-Formyltetrahydrofolate => Tetrahydrofolate. L-Methionyl-tRNA + 10-Formyltetrahydrofolate <=> Tetrahydrofolate + N-Formylmethionyl-tRNA (R03940, EC 2.1.2.9). Catalysed by methionyl-tRNA formyltransferase: fmt (HCW_08450).
  10-Formyltetrahydrofolate <=> Tetrahydrofolate. 10-Formyltetrahydrofolate + 5'-Phosphoribosylglycinamide <=> Tetrahydrofolate + 5'-Phosphoribosyl-N-formylglycinamide (R04325, EC 2.1.2.2). Catalysed by phosphoribosylglycinamide formyltransferase 1: HCW_07560.

This pathway is One carbon pool by folate - Helicobacter cetorum MIT 00-7128.
KEGG pathway hce00670
Class: Metabolism > Metabolism of cofactors and vitamins
